One subsystem of Path2Models BMID000000142267, a genome-scale metabolic model of Modestobacter marinus: 12 reactions and 16 genes.
The model assigns no subsystems; reactions are grouped by the KEGG pathway of their KEGG reaction, so a group may be only a fragment of its pathway. Arrows are two-way because the pipeline did not curate directions.

- D-xylulose 5-phosphate(2-) <=> D-ribulose 5-phosphate(2-) in the intracellular. D-Ribulose-5-phosphate 3-epimerase (EC 5.1.3.1), encoded by MODMU_3301.
- acceptor beta-D-glucuronoside + H2O <=> D-glucopyranuronate + a primary alcohol in the intracellular. beta-D-glucuronoside glucuronosohydrolase (EC 3.2.1.31), encoded by MODMU_2198 or MODMU_3019.
- D-glucopyranuronate <=> D-fructuronate in the intracellular. D-glucuronate aldose-ketose-isomerase (EC 5.3.1.12), encoded by MODMU_2195 or MODMU_3045.
- H(+) + NADH(2-) + D-fructuronate <=> D-mannonate + NAD(+) in the intracellular. D-Mannonate:NAD+ 5-oxidoreductase (EC 1.1.1.57), encoded by MODMU_3046.
- H2O + UDP-D-glucose(2-) + 2 NAD(+) <=> 3 H(+) + 2 NADH(2-) + UDP-alpha-D-glucuronate(3-) in the intracellular. UDP-glucose:NAD+ 6-oxidoreductase (EC 1.1.1.22), encoded by MODMU_0460 or MODMU_2684.
- L-arabinopyranose <=> L-Ribulose in the intracellular. L-Arabinose aldose-ketose-isomerase (EC 5.3.1.4), encoded by MODMU_0253.
- D-xylulose 5-phosphate(2-) <=> L-ribulose 5-phosphate(2-) in the intracellular. L-ribulose-5-phosphate 4-epimerase (EC 5.1.3.4), encoded by MODMU_0252.
- H(+) + D-xylulose 5-phosphate(2-) + ADP <=> ATP + D-Xylulose in the intracellular. ATP:D-xylulose 5-phosphotransferase (EC 2.7.1.17), encoded by MODMU_3149 or MODMU_4600.
- D-xylose <=> D-Xylulose in the intracellular. D-xylose aldose-ketose-isomerase (EC 5.3.1.5), encoded by MODMU_3150.
- H(+) + diphosphate(3-) + UDP-D-glucose(2-) <=> H(+) + UTP (3-) + alpha-D-glucose 1-phosphate(2-) in the intracellular. UTP:alpha-D-glucose-1-phosphate uridylyltransferase (EC 2.7.7.9), encoded by MODMU_0932.
- D-Tagaturonate <=> alpha-D-galacturonate in the intracellular. D-Galacturonate aldose-ketose-isomerase (EC 5.3.1.12), encoded by MODMU_2195 or MODMU_3045.
- ATP + L-Xylulose <=> ADP + L-Xylulose 1-phosphate in the intracellular. ATP:L-xylulose 1-phosphotransferase (EC 2.7.1.5), encoded by MODMU_5473 or MODMU_5483.

Genes: MODMU_3301, MODMU_2198, MODMU_3019, MODMU_0253, MODMU_0252, MODMU_3149, MODMU_4600, MODMU_3150, MODMU_0932, MODMU_0460, MODMU_2684, MODMU_2195, MODMU_3045, MODMU_3046, MODMU_5473, MODMU_5483

Subsystem: Pentose and glucuronate interconversions